Methylglyoxal degradation in Polytolypa hystricis UAMH7299

Class: Secondary metabolite metabolism. Proteins placed by automatic annotation (unreviewed entries).

Sub-pathway: (R)-lactate from methylglyoxal
Step 2 of 2: hydroxyacylglutathione hydrolase (EC 3.1.2.6). Genes: AJ80_08395 (A0A2B7X8D8)
  an S-(2-hydroxyacyl)glutathione + H2O = a 2-hydroxy carboxylate + glutathione + H(+) [RHEA:21864]

Not placed at a step:
Other members. Genes: AJ80_09080 (A0A2B7WNP8)
